MapMan bin: Cell cycle organisation > cell cycle control > cyclin-dependent regulation > cyclin-dependent protein kinase complex > catalytic component CDKC
Species: Quercus lobata
Database: MapMan bin assignment (PLAZA 5.0)
Identifier: 13.1.1.2.3
Parent bin: Cell cycle organisation > cell cycle control > cyclin-dependent regulation > cyclin-dependent protein kinase complex

Genes assigned to this bin (1):
- LOC115994782 (cyclin-dependent kinase C-1-like)
